Protein translocation > chloroplast > inner envelope TIC translocation system > co-chaperone (Tic40)
Aquilegia oxysepala, MapMan bin assignment (PLAZA 5.0)

Identifier: 23.1.3.3
Parent bin: Protein translocation > chloroplast > inner envelope TIC translocation system

Genes assigned to this bin (1):
- Aqoxy2G02250
